cytokinins degradation

Organism: Corchorus capsularis
Source: CcapsularisCyc enzyme list, placed on PMN pathways by enzyme name (computationally predicted pathway/genome database)

Identifier: PWY-2841
Synonyms: Cytokinins oxidation
Pathway class: Cytokinin Degradation; Metabolic Clusters
Evidence in the reference record: author statement, experimental
References: PMID 11154345, 12721786

Summary (from the reference record of this pathway):
Cytokinins, which are N6-substituted purine derivatives, are a class of plant hormones that plays important physiological roles in plants, from promotion of cell division, to release of lateral buds from apical dominance or delay of senescence. Cytokinin homeostasis is regulated by the rate of biosynthesis, import, conjugation (mainly in the form of glycosides) and degradation. Cytokinins are irreversibly degraded by cytokinin oxidases which catalyse cleavage of the N6-isopentenyl-side chain resulting in formation of adenine-type compounds. Cytokinins isopentenyladenine, zeatins and their ribosides are cleaved in a single enzymatic step by oxidative side chain cleavage. This activity has been recorded in many plants and is thought to plant a key role in controlling cytokinin levels in plants.

Steps:
1. trans-zeatin riboside + H2O + FAD + H+ => adenosine + 3-methyl-4-trans-hydroxy-2-butenal + FADH2 (EC 1.5.99; RXN-4681)
   no enzyme is linked to this step in the database
2. cis-zeatin + H2O + FAD + H+ => 3-methyl-4-cis-hydroxy-2-butenal + adenine + FADH2 (EC 1.5.99; RXN-4662)
   no enzyme is linked to this step in the database
3. trans-zeatin + H2O + FAD + H+ => adenine + 3-methyl-4-trans-hydroxy-2-butenal + FADH2 (EC 1.5.99; RXN-4661)
   enzyme: trans-zeatin:FAD oxidoreductase, encoded by CCACVL1_20638
4. isopentenyl adenosine + H2O + FAD + H+ => adenosine + 3-methylbut-2-enal + FADH2 (EC 1.5.99; RXN-4641)
   no enzyme is linked to this step in the database
5. N6-dimethylallyladenine + FAD + H2O + H+ => 3-methylbut-2-enal + adenine + FADH2 (EC 1.5.99; RXN-4621)
   enzyme: isopentenyladenine:FAD oxidoreductase, encoded by CCACVL1_29990, CCACVL1_23027, CCACVL1_20638

Genes (3): CCACVL1_20638, CCACVL1_29990, CCACVL1_23027
